Nitrogen metabolism in Mycoplasma iowae 695
Subsystem of EMBL GEMs Mycoplasma iowae 695, a genome-scale metabolic model of Mycoplasma iowae 695. It holds 3 reactions and 2 genes.
The model file names no subsystems; reactions are grouped by the subsystem or pathway that their identifiers have in BiGG, VMH, KEGG or MetaCyc, so a group may be only a fragment of its pathway.

1. Allantoinase, EC 3.5.2.5
   Allantoin + H2O => Allantoate + H+  (cytosol)
   Genes: EXC57_RS00835 [WP_004025220_1]

2. Carbamate kinase, EC 2.7.2.2
   ATP + CO2 + Ammonium <=> ADP + Carbamoyl phosphate + 2 H+  (cytosol)
   Genes: arcC [WP_004024610_1]

3. Ureidoglycolate hydrolase, EC 3.5.3.19
   2 H+ + H2O + (-)-Ureidoglycolate => CO2 + Glyoxylate + 2 Ammonium  (cytosol)